Organism: Nitrosococcus halophilus Nc 4. Proteins placed by automatic annotation (unreviewed entries).

Sub-pathway: L-kynurenine from L-tryptophan
Step 1 of 2: tryptophan 2,3-dioxygenase (EC 1.13.11.11). Genes: kynA (Nhal_1215, D5BZT2)
  L-tryptophan + O2 = N-formyl-L-kynurenine [RHEA:24536]

Pathway: L-tryptophan degradation via kynurenine pathway (amino-acid degradation) in Nitrosococcus halophilus Nc 4.
